Lipoprotein biosynthesis (diacylglyceryl transfer) in Anaerobacillus arseniciselenatis

Class: Protein modification. Proteins placed by automatic annotation (unreviewed entries).

Member: phosphatidylglycerol--prolipoprotein diacylglyceryl transferase (EC 2.5.1.145). Genes: lgt (BKP35_01265, A0A1S2LU29)
  L-cysteinyl-[prolipoprotein] + a 1,2-diacyl-sn-glycero-3-phospho-(1'-sn-glycerol) = an S-1,2-diacyl-sn-glyceryl-L-cysteinyl-[prolipoprotein] + sn-glycerol 1-phosphate + H(+) [RHEA:56712]
